# Glutathione metabolism - Thermococcus chitonophagus
KEGG pathway tch00480
Organism: Thermococcus chitonophagus (Prokaryotes > Archaea > Methanobacteriota > Thermococcus)
The steps and any description are KEGG's general ones. This genome's genes are matched to them by orthology.
Class: Metabolism > Metabolism of other amino acids

## Reactions
5-Oxoproline => L-Glutamate. ATP + 5-Oxoproline + 2 H2O <=> ADP + Orthophosphate + L-Glutamate (R00251, EC 3.5.2.9). Catalysed by 5-oxoprolinase (ATP-hydrolysing) subunit A: CHITON_0723.
NADP+ => NADPH. Isocitrate + NADP+ <=> 2-Oxoglutarate + CO2 + NADPH + H+ (R00267, EC 1.1.1.42). Catalysed by isocitrate dehydrogenase: CHITON_0509.
Putrescine => Spermidine. S-Adenosylmethioninamine + Putrescine <=> 5'-Methylthioadenosine + Spermidine (R01920, EC 2.5.1.16). Catalysed by spermidine synthase: CHITON_0344.
Cadaverine => Aminopropylcadaverine. S-Adenosylmethioninamine + Cadaverine <=> 5'-Methylthioadenosine + Aminopropylcadaverine (R08359, EC 2.5.1.16). Catalysed by spermidine synthase: CHITON_0344.
